A6JZA6
Organism: Rattus norvegicus (translated from human by orthology)
Identifier: A6JZA6

Regulation collected from pathway and interaction resources:
- Binding partners, no direction known: A0A8I6A5Y4 [HPRD, SPIKE; PMID 11092888]; Lrsam1 [HPRD, SPIKE; PMID 16169070, 16713569]; Pcna [BioGRID, ELM, HPRD, SPIKE; PMID 26377631, 11092888, 16189514, 19153658]